Protein translocation > endoplasmic reticulum > GET post-translational insertion system > GET4-GET5 scaffold subcomplex > GET3-recruitment component GET4
Chara braunii, MapMan bin assignment (PLAZA 5.0)

Identifier: 23.3.2.3.1
Parent bin: Protein translocation > endoplasmic reticulum > GET post-translational insertion system > GET4-GET5 scaffold subcomplex

Genes assigned to this bin (1):
- CBR_g49532
